Complex: Predicted complex EPB41-USP6NL-WWC1
Organism: Homo sapiens
Complex Portal accession: CPX-25034

Components:
- EPB41 (Protein 4.1, UniProt P11171)
- WWC1 (Protein KIBRA, UniProt Q8IX03)
- USP6NL (USP6 N-terminal-like protein, UniProt Q92738)

hu.MAP: huMAP3_15035.1
Evidence: machine learning method evidence used in automatic assertion (ECO:0008004)